Organism: Actinidia chinensis
Source: MapMan bin assignment (PLAZA 5.0)

Genes assigned to this bin (2):
- Actinidia05797
- Actinidia30963

MapMan bin: Cell wall organisation > cutin and suberin > cuticular lipid formation > alkane-forming pathway > CER1-CER3 alkane-forming complex > aldehyde decarbonylase component CER1
Identifier: 21.9.1.7.1.1
Parent bin: Cell wall organisation > cutin and suberin > cuticular lipid formation > alkane-forming pathway > CER1-CER3 alkane-forming complex
